# RNA polymerase - Flavobacterium humidisoli
KEGG pathway fhu03020
Organism: Flavobacterium humidisoli (Prokaryotes > Bacteria > Bacteroidota > Flavobacterium)
Derived from the reference map by orthology, which does not show that the pathway is active here.
Class: Genetic Information Processing > Transcription

Genes:
- rpoB (M0M44_10120): DNA-directed RNA polymerase subunit beta [K03043; EC 2.7.7.6]
- rpoC (M0M44_10125): DNA-directed RNA polymerase subunit beta' [K03046; EC 2.7.7.6]
- M0M44_01835: DNA-directed RNA polymerase subunit alpha [K03040; EC 2.7.7.6]
